Acetyl-CoA biosynthesis in Hoylesella marshii DSM 16973 = JCM 13450

Class: Metabolic intermediate biosynthesis. Proteins placed by automatic annotation (unreviewed entries).

Sub-pathway: acetyl-CoA from acetate
Step 1 of 2: acetate kinase (EC 2.7.2.1). Genes: ackA (HMPREF0658_1641, E0NTY8)
  acetate + ATP = acetyl phosphate + ADP [RHEA:11352]
